Thiamine diphosphate biosynthesis in Peptoclostridium acidaminophilum DSM 3953

Class: Cofactor biosynthesis. Proteins placed by automatic annotation (unreviewed entries).

Sub-pathway: 4-methyl-5-(2-phosphoethyl)-thiazole from 5-(2-hydroxyethyl)-4-methylthiazole
Step 1 of 1: hydroxyethylthiazole kinase (EC 2.7.1.50). Genes: thiM (EAL2_c21120, W8THS4)
  5-(2-hydroxyethyl)-4-methylthiazole + ATP = 4-methyl-5-(2-phosphooxyethyl)-thiazole + ADP + H(+) [RHEA:24212]

Sub-pathway: thiamine phosphate from 4-amino-2-methyl-5-diphosphomethylpyrimidine and 4-methyl-5-(2-phosphoethyl)-thiazole
Step 1 of 1: thiamine phosphate synthase (EC 2.5.1.3). Genes: tenI (EAL2_c00370, W8T0Y5)
  2-[(2R,5Z)-2-carboxy-4-methylthiazol-5(2H)-ylidene]ethyl phosphate + 4-amino-2-methyl-5-(diphosphooxymethyl)pyrimidine + 2 H(+) = thiamine phosphate + CO2 + diphosphate [RHEA:47844]
  4-methyl-5-(2-phosphooxyethyl)-thiazole + 4-amino-2-methyl-5-(diphosphooxymethyl)pyrimidine + H(+) = thiamine phosphate + diphosphate [RHEA:22328]
  2-(2-carboxy-4-methylthiazol-5-yl)ethyl phosphate + 4-amino-2-methyl-5-(diphosphooxymethyl)pyrimidine + 2 H(+) = thiamine phosphate + CO2 + diphosphate [RHEA:47848]
Step 1 of 1: thiamine phosphate synthase (EC 2.5.1.3). Genes: thiE (EAL2_c21130, W8T6M0)
  2-[(2R,5Z)-2-carboxy-4-methylthiazol-5(2H)-ylidene]ethyl phosphate + 4-amino-2-methyl-5-(diphosphooxymethyl)pyrimidine + 2 H(+) = thiamine phosphate + CO2 + diphosphate [RHEA:47844]
  2-(2-carboxy-4-methylthiazol-5-yl)ethyl phosphate + 4-amino-2-methyl-5-(diphosphooxymethyl)pyrimidine + 2 H(+) = thiamine phosphate + CO2 + diphosphate [RHEA:47848]
  4-methyl-5-(2-phosphooxyethyl)-thiazole + 4-amino-2-methyl-5-(diphosphooxymethyl)pyrimidine + H(+) = thiamine phosphate + diphosphate [RHEA:22328]

Not placed at a step:
Member: tRNA uracil 4-sulfurtransferase (EC 2.8.1.4). Genes: thiI (EAL2_c09370, W8U5M9)
  [ThiI sulfur-carrier protein]-S-sulfanyl-L-cysteine + a uridine in tRNA + 2 reduced [2Fe-2S]-[ferredoxin] + ATP + H(+) = [ThiI sulfur-carrier protein]-L-cysteine + a 4-thiouridine in tRNA + 2 oxidized [2Fe-2S]-[ferredoxin] + AMP + diphosphate [RHEA:24176]
  [ThiS sulfur-carrier protein]-C-terminal Gly-Gly-AMP + S-sulfanyl-L-cysteinyl-[cysteine desulfurase] + AH2 = [ThiS sulfur-carrier protein]-C-terminal-Gly-aminoethanethioate + L-cysteinyl-[cysteine desulfurase] + A + AMP + 2 H(+) [RHEA:43340]
Member: phosphomethylpyrimidine synthase (EC 4.1.99.17). Genes: thiC (EAL2_c21140, W8T909)
  5-amino-1-(5-phospho-beta-D-ribosyl)imidazole + S-adenosyl-L-methionine = 4-amino-2-methyl-5-(phosphooxymethyl)pyrimidine + CO + 5'-deoxyadenosine + formate + L-methionine + 3 H(+) [RHEA:24840]
Member: thiazole synthase (EC 2.8.1.10). Genes: thiG (EAL2_c00350, W8TGT4)
  [ThiS sulfur-carrier protein]-C-terminal-Gly-aminoethanethioate + 2-iminoacetate + 1-deoxy-D-xylulose 5-phosphate = [ThiS sulfur-carrier protein]-C-terminal Gly-Gly + 2-[(2R,5Z)-2-carboxy-4-methylthiazol-5(2H)-ylidene]ethyl phosphate + 2 H2O + H(+) [RHEA:26297]
